Isopentenyl diphosphate biosynthesis via DXP pathway in Aquirufa antheringensis

Class: Isoprenoid biosynthesis. Proteins placed by automatic annotation (unreviewed entries).

Sub-pathway: isopentenyl diphosphate from 1-deoxy-D-xylulose 5-phosphate
Step 1 of 6: 1-deoxy-D-xylulose-5-phosphate reductoisomerase (EC 1.1.1.267). Genes: dxr (EWU20_03025, A0A4Q9BIR3)
  2-C-methyl-D-erythritol 4-phosphate + NADP(+) = 1-deoxy-D-xylulose 5-phosphate + NADPH + H(+) [RHEA:13717]
Step 2 of 6: 2-C-methyl-D-erythritol 4-phosphate cytidylyltransferase (EC 2.7.7.60). Genes: ispD (EWU20_06790, A0A4V2IVP7)
  2-C-methyl-D-erythritol 4-phosphate + CTP + H(+) = 4-CDP-2-C-methyl-D-erythritol + diphosphate [RHEA:13429]
Step 3 of 6: 4-(cytidine 5'-diphospho)-2-C-methyl-D-erythritol kinase (EC 2.7.1.148). Genes: ispE (EWU20_00100, A0A4Q9BG51)
  4-CDP-2-C-methyl-D-erythritol + ATP = 4-CDP-2-C-methyl-D-erythritol 2-phosphate + ADP + H(+) [RHEA:18437]
Step 4 of 6: 2-C-methyl-D-erythritol 2,4-cyclodiphosphate synthase (EC 4.6.1.12). Genes: ispF (EWU20_04730, A0A4Q9BE41)
  4-CDP-2-C-methyl-D-erythritol 2-phosphate = 2-C-methyl-D-erythritol 2,4-cyclic diphosphate + CMP [RHEA:23864]
Step 5 of 6: (E)-4-hydroxy-3-methylbut-2-enyl-diphosphate synthase (flavodoxin) (EC 1.17.7.3); (E)-4-hydroxy-3-methylbut-2-enyl-diphosphate synthase (ferredoxin) (EC 1.17.7.1). Genes: ispG (EWU20_08065, A0A4Q9BBV0)
  (2E)-4-hydroxy-3-methylbut-2-enyl diphosphate + oxidized [flavodoxin] + H2O + 2 H(+) = 2-C-methyl-D-erythritol 2,4-cyclic diphosphate + reduced [flavodoxin] [RHEA:43604]
  (2E)-4-hydroxy-3-methylbut-2-enyl diphosphate + 2 oxidized [2Fe-2S]-[ferredoxin] + H2O = 2-C-methyl-D-erythritol 2,4-cyclic diphosphate + 2 reduced [2Fe-2S]-[ferredoxin] + H(+) [RHEA:26119]
